A KEGG organism pathway
Organism: Corynebacterium xerosis (Prokaryotes > Bacteria > Actinomycetota > Corynebacterium)
The steps and any description are KEGG's general ones. This genome's genes are matched to them by orthology.

## Reactions
L-Glutamate => gamma-L-Glutamyl-L-cysteine. ATP + L-Glutamate + L-Cysteine <=> ADP + Orthophosphate + gamma-L-Glutamyl-L-cysteine (R00894, EC 6.3.2.2). Catalysed by glutamate---cysteine ligase / carboxylate-amine ligase: FOB82_04235, FOB82_04290.
Glutathione => Glutathione disulfide. Hydrogen peroxide + 2 Glutathione <=> Glutathione disulfide + 2 H2O (R00274, EC 1.11.1.9). Catalysed by glutathione peroxidase: FOB82_03705.
Cys-Gly => Glycine + L-Cysteine. Cys-Gly + H2O <=> L-Cysteine + Glycine (R00899, EC 3.4.11.1, 3.4.11.2). Catalysed by leucyl aminopeptidase: FOB82_00955; aminopeptidase N: pepN (FOB82_08640).
R-S-Cysteinylglycine => S-Substituted L-cysteine + Glycine. R-S-Cysteinylglycine + H2O <=> S-Substituted L-cysteine + Glycine (R04951, EC 3.4.11.1, 3.4.11.2). Catalysed by leucyl aminopeptidase: FOB82_00955; aminopeptidase N: pepN.
NADP+ => NADPH. Isocitrate + NADP+ <=> 2-Oxoglutarate + CO2 + NADPH + H+ (R00267, EC 1.1.1.42). Catalysed by isocitrate dehydrogenase: FOB82_07765.
NADP+ => NADPH. 6-Phospho-D-gluconate + NADP+ <=> D-Ribulose 5-phosphate + CO2 + NADPH + H+ (R01528, EC 1.1.1.44). Catalysed by 6-phosphogluconate dehydrogenase: gndA (FOB82_12700).
NADP+ => NADPH. beta-D-Glucose 6-phosphate + NADP+ <=> D-Glucono-1,5-lactone 6-phosphate + NADPH + H+ (R02736, EC 1.1.1.363, 1.1.1.49). Catalysed by glucose-6-phosphate 1-dehydrogenase: FOB82_12080.
Putrescine => Spermidine. S-Adenosylmethioninamine + Putrescine <=> 5'-Methylthioadenosine + Spermidine (R01920, EC 2.5.1.16). Catalysed by spermidine synthase: FOB82_04055.
Cadaverine => Aminopropylcadaverine. S-Adenosylmethioninamine + Cadaverine <=> 5'-Methylthioadenosine + Aminopropylcadaverine (R08359, EC 2.5.1.16). Catalysed by spermidine synthase: FOB82_04055.

## Compounds on the reference map, across all species
NADPH; NADP+; Acetyl-CoA; L-Glutamate; Glycine; Glutathione; Ascorbate; L-Ornithine; L-Cysteine; Glutathione disulfide; Putrescine; L-Amino acid; Spermidine; gamma-L-Glutamyl-L-cysteine; Spermine; RX; Cys-Gly; Cadaverine; 5-Oxoproline; Trypanothione; R-S-Glutathione; Trypanothione disulfide; Bis-gamma-glutamylcystine; (5-L-Glutamyl)-L-amino acid; Dehydroascorbate; S-Substituted L-cysteine; S-Substituted N-acetyl-L-cysteine; R-S-Cysteinylglycine; Glutathionylspermidine; Glutathionylspermine; Bis(glutathionyl)spermine; Bis(glutathionyl)spermine disulfide; Aminopropylcadaverine; Glutathionylaminopropylcadaverine; Homotrypanothione; Homotrypanothione disulfide; Tryparedoxin; Tryparedoxin disulfide

The pathway described above: Glutathione metabolism - Corynebacterium xerosis
KEGG pathway cxe00480
Class: Metabolism > Metabolism of other amino acids

## Related pathways
Arginine biosynthesis; Alanine, aspartate and glutamate metabolism; Cysteine and methionine metabolism; Taurine and hypotaurine metabolism; Cyanoamino acid metabolism
